One subsystem of EMBL GEMs Desulfotomaculum alcoholivorax DSM 16058, a genome-scale metabolic model of Desulfotomaculum alcoholivorax DSM 16058: 3 reactions and 2 genes.
The model file names no subsystems; reactions are grouped by the subsystem or pathway that their identifiers have in BiGG, VMH, KEGG or MetaCyc, so a group may be only a fragment of its pathway.

1. ACP1 FMN, EC 3.1.3.2
   FMN + H2O → Phosphate + Riboflavin  (cytosol)
   Genes: WP_027363683.1

2. GTP cyclohydrolase II
   GTP + 3 H2O → Formate + 2 H+ + Diphosphate + 2 5 Diamino 6 hydroxy 4 5 phosphoribosylamino pyrimidine  (cytosol)
   Genes: WP_027363611.1

3. Diaminohydroxyphosphoribosylaminopyrimidine deaminase
   H+ + H2O + 2 5 Diamino 6 hydroxy 4 5 phosphoribosylamino pyrimidine → 5-Amino-6-(5'-phosphoribosylamino)uracil + Ammonium  (cytosol)

Genes: WP_027363683.1, WP_027363611.1

Subsystem: Riboflavin metabolism